Cytoskeleton > actin and tubulin folding > CCT chaperonin folding complex > CCT4 delta subunit
Ostreococcus lucimarinus, MapMan bin assignment (Mercator4 X4, Ensembl Plants 39)

Identifier: 20.3.1.4
Parent bin: Cytoskeleton > actin and tubulin folding > CCT chaperonin folding complex

Genes assigned to this bin (1):
- OSTLU_87451 (hypothetical protein)
